# Cell cycle organisation > mitosis and meiosis > meiotic recombination > meiotic double strand break processing > MRE11-RAD50-NBS1 (MRN) complex > component MRE11

Organism: Chara braunii
Source: MapMan bin assignment (PLAZA 5.0)

Genes assigned to this bin (1):
- CBR_g48040

Identifier: 13.3.5.3.1.1
Parent bin: Cell cycle organisation > mitosis and meiosis > meiotic recombination > meiotic double strand break processing > MRE11-RAD50-NBS1 (MRN) complex
